Protein homeostasis > ubiquitin-proteasome system > ubiquitin-fold protein conjugation > Cullin-based ubiquitylation complexes > CUL4-DDB1 E3 ubiquitin ligase complexes > substrate adaptor activities > COP1-SPA substrate adaptor subcomplex > component COP1
Vanilla planifolia, MapMan bin assignment (PLAZA 5.0)

Identifier: 19.2.2.8.3.4.4.1
Parent bin: Protein homeostasis > ubiquitin-proteasome system > ubiquitin-fold protein conjugation > Cullin-based ubiquitylation complexes > CUL4-DDB1 E3 ubiquitin ligase complexes > substrate adaptor activities > COP1-SPA substrate adaptor subcomplex

Genes assigned to this bin (2):
- HPP92_010891
- HPP92_010886
